Organism: Anaerosphaera aminiphila DSM 21120. Proteins placed by automatic annotation (unreviewed entries).

Member: ribonucleoside-diphosphate reductase (EC 1.17.4.1). Genes: SAMN02745245_00702 (A0A1M5QQH2), SAMN02745245_00703 (A0A1M5QR92)
  a 2'-deoxyribonucleoside 5'-diphosphate + [thioredoxin]-disulfide + H2O = a ribonucleoside 5'-diphosphate + [thioredoxin]-dithiol [RHEA:23252]

Pathway: DNA replication (genetic information processing) in Anaerosphaera aminiphila DSM 21120.
